Pathway: Carbon fixation pathways in prokaryotes - Mannheimia bovis
KEGG pathway mbos00720
Organism: Mannheimia bovis (Prokaryotes > Bacteria > other Gammaproteobacteria > Mannheimia)
The steps and any description are KEGG's general ones. This genome's genes are matched to them by orthology.
Class: Metabolism > Energy metabolism

[Phosphate acetyltransferase-acetate kinase pathway, acetyl-CoA => acetate (module M00579, complete in this genome)]
1. Acetyl-CoA <=> Acetyl phosphate. Acetyl-CoA + Orthophosphate <=> CoA + Acetyl phosphate (R00230, EC 2.3.1.8). Catalysed by phosphate acetyltransferase: pta (ICJ55_07930).
2. Acetyl phosphate <=> Acetate. ATP + Acetate <=> ADP + Acetyl phosphate (R00315, EC 2.7.2.1). Catalysed by acetate kinase: ICJ55_07925.

[Reductive citrate cycle (Arnon-Buchanan cycle) (module M00173, partly present)]
1. Acetyl-CoA => Pyruvate. Reaction R01196 or R10866. No gene is listed for this step.
2. Pyruvate => Phosphoenolpyruvate. Reaction R00199 or R00206. No gene is listed for this step.
3. Phosphoenolpyruvate => Oxaloacetate. Orthophosphate + Oxaloacetate <=> H2O + Phosphoenolpyruvate + CO2 (R00345, EC 4.1.1.31). Catalysed by phosphoenolpyruvate carboxylase: ppc (ICJ55_06150).
4. Oxaloacetate => (S)-Malate. (S)-Malate + NAD+ <=> Oxaloacetate + NADH + H+ (R00342, EC 1.1.1.37). Catalysed by malate dehydrogenase: mdh (ICJ55_10585).
5. (S)-Malate <=> Fumarate. (S)-Malate <=> Fumarate + H2O (R01082, EC 4.2.1.2). Catalysed by fumarate hydratase, class II: fumC (ICJ55_02675).
6. Fumarate <=> Succinate. Quinone + Succinate <=> Hydroquinone + Fumarate (R02164, EC 1.3.5.1). Catalysed by succinate dehydrogenase flavoprotein subunit: frdA (ICJ55_02610); succinate dehydrogenase iron-sulfur subunit: ICJ55_02615; succinate dehydrogenase subunit C: frdC (ICJ55_02620); succinate dehydrogenase subunit D: frdD (ICJ55_02625).
7. Succinate => Succinyl-CoA. ATP + Succinate + CoA <=> ADP + Orthophosphate + Succinyl-CoA (R00405, EC 6.2.1.5). Catalysed by succinyl-CoA synthetase alpha subunit: sucD (ICJ55_08535); succinyl-CoA synthetase beta subunit: sucC (ICJ55_08530).
8. Succinyl-CoA => 2-Oxoglutarate. Reaction R01197. No gene is listed for this step.
9. 2-Oxoglutarate => Isocitrate. Isocitrate + NADP+ <=> 2-Oxoglutarate + CO2 + NADPH + H+ (R00267, EC 1.1.1.42). Catalysed by isocitrate dehydrogenase: icd (ICJ55_07820).
10. Isocitrate => cis-Aconitate. Isocitrate <=> cis-Aconitate + H2O (R01900, EC 4.2.1.3). Catalysed by aconitate hydratase 2 / 2-methylisocitrate dehydratase: acnB (ICJ55_07825).
11. cis-Aconitate => Citrate. Citrate <=> cis-Aconitate + H2O (R01325, EC 4.2.1.3). Catalysed by aconitate hydratase 2 / 2-methylisocitrate dehydratase: acnB.
12. Citrate => (3S)-Citryl-CoA. Reaction R01322. No gene is listed for this step.
13. (3S)-Citryl-CoA => Oxaloacetate + Acetyl-CoA. Reaction R00354. No gene is listed for this step.

[Further reactions]
- Acetyl-CoA => Malonyl-CoA. ATP + Acetyl-CoA + HCO3- <=> ADP + Orthophosphate + Malonyl-CoA (R00742, EC 6.4.1.2). Catalysed by acetyl-CoA carboxylase, biotin carboxylase subunit: accC (ICJ55_02855); acetyl-CoA carboxylase carboxyl transferase subunit alpha: accA (ICJ55_03145); acetyl-CoA carboxylase carboxyl transferase subunit beta: accD (ICJ55_07755); acetyl-CoA carboxylase biotin carboxyl carrier protein: ICJ55_02860.
- 10-Formyltetrahydrofolate => 5,10-Methenyltetrahydrofolate. 5,10-Methenyltetrahydrofolate + H2O <=> 10-Formyltetrahydrofolate + H+ (R01655, EC 3.5.4.9). Catalysed by methylenetetrahydrofolate dehydrogenase (NADP+) / methenyltetrahydrofolate cyclohydrolase: folD (ICJ55_06095).
- 5,10-Methenyltetrahydrofolate => 5,10-Methylenetetrahydrofolate. 5,10-Methylenetetrahydrofolate + NADP+ <=> 5,10-Methenyltetrahydrofolate + NADPH (R01220, EC 1.5.1.5). Catalysed by methylenetetrahydrofolate dehydrogenase (NADP+) / methenyltetrahydrofolate cyclohydrolase: folD.

[Modules complete in this genome]
- Phosphate acetyltransferase-acetate kinase pathway, acetyl-CoA => acetate (M00579)
